Molybdopterin biosynthesis in Maritimibacter fusiformis

Class: Cofactor biosynthesis. Proteins placed by automatic annotation (unreviewed entries).

Member: molybdopterin synthase (EC 2.8.1.12). Genes: FVF75_04915 (A0A5D0RN65)
  2 [molybdopterin-synthase sulfur-carrier protein]-C-terminal-Gly-aminoethanethioate + cyclic pyranopterin phosphate + H2O = molybdopterin + 2 [molybdopterin-synthase sulfur-carrier protein]-C-terminal Gly-Gly + 2 H(+) [RHEA:26333]
Member: molybdopterin molybdotransferase (EC 2.10.1.1). Genes: FVF75_12790 (A0A5D0RI94), FVF75_00825 (A0A5D0RM93)
  adenylyl-molybdopterin + molybdate = Mo-molybdopterin + AMP + H(+) [RHEA:35047]
Member: molybdopterin molybdotransferase (EC 2.10.1.1); molybdenum cofactor guanylyltransferase (EC 2.7.7.77). Genes: mobA (FVF75_14140, A0A5D0RHL0)
  adenylyl-molybdopterin + molybdate = Mo-molybdopterin + AMP + H(+) [RHEA:35047]
  Mo-molybdopterin + GTP + H(+) = Mo-molybdopterin guanine dinucleotide + diphosphate [RHEA:34243]
Member: GTP 3',8-cyclase (EC 4.1.99.22). Genes: moaA (FVF75_12800, A0A5D0RFZ8), moaA (FVF75_09835, A0A5D0RKN5)
  GTP + AH2 + S-adenosyl-L-methionine = (8S)-3',8-cyclo-7,8-dihydroguanosine 5'-triphosphate + 5'-deoxyadenosine + L-methionine + A + H(+) [RHEA:49576]
Member: cyclic pyranopterin monophosphate synthase (EC 4.6.1.17). Genes: moaC (FVF75_00820, A0A5D0RNM5)
  (8S)-3',8-cyclo-7,8-dihydroguanosine 5'-triphosphate = cyclic pyranopterin phosphate + diphosphate [RHEA:49580]
Other members. Genes: moaB (FVF75_04825, A0A5D0RKB2), FVF75_08070 (A0A5D0RLP1)
